Riboflavin biosynthesis in Aquilegia coerulea

Class: Cofactor biosynthesis. Proteins placed by automatic annotation (unreviewed entries).

Sub-pathway: 5-amino-6-(D-ribitylamino)uracil from GTP
Step 1 of 4: GTP cyclohydrolase II (EC 3.5.4.25). Genes: AQUCO_02700253v1 (A0A2G5D624), AQUCO_01000120v1 (A0A2G5E8E6)
  GTP + 4 H2O = 2,5-diamino-6-hydroxy-4-(5-phosphoribosylamino)-pyrimidine + formate + 2 phosphate + 3 H(+) [RHEA:23704]
Step 3 of 4. Genes: AQUCO_01900060v1 (A0A2G5DIR1)
  2,5-diamino-6-hydroxy-4-(5-phosphoribosylamino)-pyrimidine + H2O = 2,5,6-triamino-4-hydroxypyrimidine + D-ribose 5-phosphate [RHEA:23436]
  5-amino-6-(5-phospho-D-ribosylamino)uracil + H2O = 5,6-diaminouracil + D-ribose 5-phosphate [RHEA:55020]

Sub-pathway: riboflavin from 2-hydroxy-3-oxobutyl phosphate and 5-amino-6-(D-ribitylamino)uracil
Step 1 of 2: 6,7-dimethyl-8-ribityllumazine synthase (EC 2.5.1.78). Genes: AQUCO_01300599v1 (A0A2G5E2H7)
  (2S)-2-hydroxy-3-oxobutyl phosphate + 5-amino-6-(D-ribitylamino)uracil = 6,7-dimethyl-8-(1-D-ribityl)lumazine + phosphate + 2 H2O + H(+) [RHEA:26152]

Not placed at a step:
Other members. Genes: AQUCO_01300329v1 (A0A2G5E0Y7)
